Protoporphyrin-IX biosynthesis in Smittium mucronatum

Class: Porphyrin-containing compound metabolism. Proteins placed by automatic annotation (unreviewed entries).

Sub-pathway: 5-aminolevulinate from glycine
Step 1 of 1: 5-aminolevulinate synthase (EC 2.3.1.37). Genes: AYI68_g6226 (A0A1R0GS44)
  succinyl-CoA + glycine + H(+) = 5-aminolevulinate + CO2 + CoA [RHEA:12921]

Sub-pathway: coproporphyrinogen-III from 5-aminolevulinate
Step 4 of 4: uroporphyrinogen decarboxylase (EC 4.1.1.37). Genes: AYI68_g754 (A0A1R0H7L6)
  uroporphyrinogen III + 4 H(+) = coproporphyrinogen III + 4 CO2 [RHEA:19865]

Not placed at a step:
Other members. Genes: AYI68_g6578 (A0A1R0GR46), AYI68_g5709 (A0A1R0GTH7), AYI68_g3949 (A0A1R0GYH9), AYI68_g372 (A0A1R0H8E7)
